Coenzyme metabolism > tetrapyrrol biosynthesis > protoporphyrin IX formation > protoporphyrinogen IX oxidase
Arabidopsis thaliana, MapMan bin assignment (Mercator4 X4, Ensembl Plants 39)

Identifier: 7.12.4.3
Parent bin: Coenzyme metabolism > tetrapyrrol biosynthesis > protoporphyrin IX formation

Genes assigned to this bin (1):
- PPOX
